Organism: Pseudanabaena biceps PCC 7429. Proteins placed by automatic annotation (unreviewed entries).

Sub-pathway: L-leucine from 3-methyl-2-oxobutanoate
Step 1 of 4: 2-isopropylmalate synthase (EC 2.3.3.13). Genes: leuA (Pse7429DRAFT_1387, L8N3Y7)
  3-methyl-2-oxobutanoate + acetyl-CoA + H2O = (2S)-2-isopropylmalate + CoA + H(+) [RHEA:21524]
Step 3 of 4: 3-isopropylmalate dehydrogenase (EC 1.1.1.85). Genes: leuB (Pse7429DRAFT_4522, L8MSB0)
  (2R,3S)-3-isopropylmalate + NAD(+) = 4-methyl-2-oxopentanoate + CO2 + NADH [RHEA:32271]
Step 4 of 4: branched-chain-amino-acid transaminase (EC 2.6.1.42). Genes: ilvE (Pse7429DRAFT_1722, L8N0P4)
  L-leucine + 2-oxoglutarate = 4-methyl-2-oxopentanoate + L-glutamate [RHEA:18321]
  L-valine + 2-oxoglutarate = 3-methyl-2-oxobutanoate + L-glutamate [RHEA:24813]
  L-isoleucine + 2-oxoglutarate = (S)-3-methyl-2-oxopentanoate + L-glutamate [RHEA:24801]

Pathway: L-leucine biosynthesis (amino-acid biosynthesis) in Pseudanabaena biceps PCC 7429.
